A KEGG organism pathway
Organism: Empedobacter haloabium (Prokaryotes > Bacteria > Betaproteobacteria > unclassified Telluria group)
Genes are placed on KEGG's reference pathway by orthology. The organism may not use every step.

Reactions
Chloroacetaldehyde => Chloroacetic acid. Chloroacetaldehyde + NAD+ + H2O <=> Chloroacetic acid + NADH + H+ (R05286, EC 1.2.1.3). Catalysed by aldehyde dehydrogenase (NAD+): E7V67_004620, E7V67_022275.
Chloroacetic acid => Glycolate. Chloroacetic acid + H2O <=> Glycolate + Hydrochloric acid (R05287, EC 3.8.1.2). Catalysed by 2-haloacid dehalogenase: E7V67_014000.
trans-3-Chloro-2-propene-1-ol => trans-3-Chloroallyl aldehyde. trans-3-Chloro-2-propene-1-ol + NAD+ <=> trans-3-Chloroallyl aldehyde + NADH + H+ (R05233, EC 1.1.1.1). Catalysed by S-(hydroxymethyl)glutathione dehydrogenase / alcohol dehydrogenase: E7V67_003570; alcohol dehydrogenase, propanol-preferring: E7V67_014830.
trans-3-Chloroallyl aldehyde => trans-3-Chloroacrylic acid. trans-3-Chloroallyl aldehyde + H2O <=> trans-3-Chloroacrylic acid + 2 H+ (R05237, EC 1.2.1.3). Catalysed by aldehyde dehydrogenase (NAD+): E7V67_004620, E7V67_022275.
cis-3-Chloro-2-propene-1-ol => cis-3-Chloroallyl aldehyde. cis-3-Chloro-2-propene-1-ol + NAD+ <=> cis-3-Chloroallyl aldehyde + NADH + H+ (R05234, EC 1.1.1.1). Catalysed by S-(hydroxymethyl)glutathione dehydrogenase / alcohol dehydrogenase: E7V67_003570; alcohol dehydrogenase, propanol-preferring: E7V67_014830.
cis-3-Chloroallyl aldehyde => cis-3-Chloroacrylic acid. cis-3-Chloroallyl aldehyde + H2O <=> cis-3-Chloroacrylic acid + 2 H+ (R05238, EC 1.2.1.3). Catalysed by aldehyde dehydrogenase (NAD+): E7V67_004620, E7V67_022275.

Name of this pathway: Chloroalkane and chloroalkene degradation - Empedobacter haloabium
KEGG pathway ehb00625
Class: Metabolism > Xenobiotics biodegradation and metabolism
